Lysine degradation - Citrobacter freundii CFNIH1
KEGG pathway cfd00310
Organism: Citrobacter freundii CFNIH1 (Prokaryotes > Bacteria > Enterobacteria > Citrobacter)
Genes are placed on KEGG's reference pathway by orthology. The organism may not use every step.
Class: Metabolism > Amino acid metabolism

## Lysine degradation, bacteria, L-lysine => succinate (module M00956, complete in this genome)
Step 1: L-Lysine => Cadaverine. L-Lysine <=> Cadaverine + CO2 (R00462, EC 4.1.1.18). Catalysed by lysine decarboxylase: CFNIH1_10610.
Step 2: Cadaverine => 5-Aminopentanal. Cadaverine + 2-Oxoglutarate <=> 5-Aminopentanal + L-Glutamate (R12214, EC 2.6.1.82). Catalysed by putrescine aminotransferase: CFNIH1_02680.
Step 3: 5-Aminopentanal => 5-Aminopentanoate. 5-Aminopentanal + NAD+ + H2O <=> 5-Aminopentanoate + NADH + H+ (R12215, EC 1.2.1.19). Catalysed by aminobutyraldehyde dehydrogenase: CFNIH1_18160.
Step 4: 5-Aminopentanoate <=> 5-Oxopentanoate. 5-Aminopentanoate + 2-Oxoglutarate <=> 5-Oxopentanoate + L-Glutamate (R02274, EC 2.6.1.48). Catalysed by 4-aminobutyrate aminotransferase / (S)-3-amino-2-methylpropionate transaminase / 5-aminovalerate transaminase: CFNIH1_00310.
Step 5: 5-Oxopentanoate <=> Glutarate. 5-Oxopentanoate + NAD+ + H2O <=> Glutarate + NADH + H+ (R02401, EC 1.2.1.20). Catalysed by succinate-semialdehyde dehydrogenase / glutarate-semialdehyde dehydrogenase: gabD (CFNIH1_00305), CFNIH1_25950.
Step 6: Glutarate + 2-Oxoglutarate => (S)-2-Hydroxyglutarate + Succinate. Glutarate + 2-Oxoglutarate + Oxygen <=> (S)-2-Hydroxyglutarate + Succinate + CO2 (R12216, EC 1.14.11.64). Catalysed by glutarate dioxygenase: CFNIH1_00295.
Step 7: (S)-2-Hydroxyglutarate => 2-Oxoglutarate. (S)-2-Hydroxyglutarate + Quinone <=> 2-Oxoglutarate + Hydroquinone (R12217, EC 1.1.5.13). Catalysed by (S)-2-hydroxyglutarate dehydrogenase: CFNIH1_00300.

## Lysine degradation, bacteria, L-lysine => glutarate => succinate/acetyl-CoA (module M00957, partly present)
Step 1: L-Lysine => 5-Aminopentanamide. Reaction R00449. No gene is listed for this step.
Step 2: 5-Aminopentanamide => 5-Aminopentanoate. Reaction R02273. No gene is listed for this step.
Step 3: 5-Aminopentanoate <=> 5-Oxopentanoate. Reaction R02274 (CFNIH1_00310), as in step 4 of module M00956.
Step 4: 5-Oxopentanoate <=> Glutarate. Reaction R02401 (gabD, CFNIH1_25950), as in step 5 of module M00956.
Step 5: Glutarate + 2-Oxoglutarate => (S)-2-Hydroxyglutarate + Succinate. Reaction R12216 (CFNIH1_00295), as in step 6 of module M00956.
Step 6: (S)-2-Hydroxyglutarate => 2-Oxoglutarate. Reaction R12217 (CFNIH1_00300), as in step 7 of module M00956.
Step 7: From the product of step 4: Glutarate => Glutaryl-CoA. Reaction R13035. No gene is listed for this step.
Step 8: Glutaryl-CoA => Crotonoyl-CoA. Reaction R02488. No gene is listed for this step.
Step 9: Crotonoyl-CoA => (S)-3-Hydroxybutanoyl-CoA. (S)-3-Hydroxybutanoyl-CoA <=> Crotonoyl-CoA + H2O (R03026, EC 4.2.1.17). Catalysed by 3-hydroxyacyl-CoA dehydrogenase / enoyl-CoA hydratase / 3-hydroxybutyryl-CoA epimerase: fadJ (CFNIH1_23220); 3-hydroxyacyl-CoA dehydrogenase / enoyl-CoA hydratase / 3-hydroxybutyryl-CoA epimerase / enoyl-CoA isomerase: fadB (CFNIH1_03635).
Step 10: (S)-3-Hydroxybutanoyl-CoA <=> Acetoacetyl-CoA. (S)-3-Hydroxybutanoyl-CoA + NAD+ <=> Acetoacetyl-CoA + NADH + H+ (R01975, EC 1.1.1.35). Catalysed by 3-hydroxyacyl-CoA dehydrogenase / enoyl-CoA hydratase / 3-hydroxybutyryl-CoA epimerase: fadJ; 3-hydroxyacyl-CoA dehydrogenase / enoyl-CoA hydratase / 3-hydroxybutyryl-CoA epimerase / enoyl-CoA isomerase: fadB.
Step 11: Acetoacetyl-CoA => Acetyl-CoA. 2 Acetyl-CoA <=> CoA + Acetoacetyl-CoA (R00238, EC 2.3.1.9). Catalysed by acetyl-CoA C-acetyltransferase: CFNIH1_01200, CFNIH1_17870, CFNIH1_22745.

## Further reactions
* L-Lysine <=> D-Lysine (R00460, EC 5.1.1.10). Catalysed by amino-acid racemase: CFNIH1_01165.
* 2-Oxoadipate => (R)-2-Hydroxyglutarate. 2-Oxoadipate + Oxygen <=> (R)-2-Hydroxyglutarate + CO2 (R13011, EC 1.13.11.93). Catalysed by 2-oxoadipate dioxygenase/decarboxylase: CFNIH1_18280.
* (R)-2-Hydroxyglutarate <=> 2-Oxoglutarate (R13036, EC 1.1.-.-). Catalysed by (R)-2-hydroxyglutarate dehydrogenase: CFNIH1_16800.
* [Dihydrolipoyllysine-residue succinyltransferase] S-glutaryldihydrolipoyllysine => Glutaryl-CoA. Glutaryl-CoA + Enzyme N6-(dihydrolipoyl)lysine <=> CoA + [Dihydrolipoyllysine-residue succinyltransferase] S-glutaryldihydrolipoyllysine (R02571, EC 2.3.1.61). Catalysed by 2-oxoglutarate dehydrogenase E2 component (dihydrolipoamide succinyltransferase): CFNIH1_13705.
* Enzyme N6-(dihydrolipoyl)lysine => Enzyme N6-(lipoyl)lysine. Enzyme N6-(dihydrolipoyl)lysine + NAD+ <=> Enzyme N6-(lipoyl)lysine + NADH + H+ (R07618, EC 1.8.1.4). Catalysed by dihydrolipoyl dehydrogenase: CFNIH1_10285.
* Acetoacetate + Butanoyl-CoA => Acetoacetyl-CoA. Butanoyl-CoA + Acetoacetate <=> Butanoic acid + Acetoacetyl-CoA (R01365, EC 2.8.3.9). Catalysed by acetate CoA/acetoacetate CoA-transferase alpha subunit: CFNIH1_22730; acetate CoA/acetoacetate CoA-transferase beta subunit: CFNIH1_22735.

## Compounds on the reference map, across all species
Acetyl-CoA; 2-Oxoglutarate; Glycine; Succinate; L-Lysine; Thiamin diphosphate; Butanoyl-CoA; Acetoacetate; 2-Oxoadipate; Acetoacetyl-CoA; L-Pipecolate; 5-Aminopentanoate; N6-(L-1,3-Dicarboxypropyl)-L-lysine; (S)-2,3,4,5-Tetrahydropyridine-2-carboxylate; Carnitine; Glutarate; Glutaryl-CoA; D-Lysine; Crotonoyl-CoA; L-2-Aminoadipate; 5-Aminopentanamide; (R)-2-Hydroxyglutarate; (3S)-3,6-Diaminohexanoate; (S)-3-Hydroxybutanoyl-CoA; 4-Trimethylammoniobutanal; 4-Trimethylammoniobutanoate; (3S,5S)-3,5-Diaminohexanoate; Procollagen 5-hydroxy-L-lysine; (3S)-3-Hydroxy-N6,N6,N6-trimethyl-L-lysine; Cadaverine; Protein lysine; N6-Acetyl-L-lysine; 5-Acetamidopentanoate; (S)-2-Hydroxyglutarate; 6-Amino-2-oxohexanoate; 5-Oxopentanoate; 5-Phosphooxy-L-lysine; (S)-5-Amino-3-oxohexanoic acid; N6,N6,N6-Trimethyl-L-lysine; D-Lysopine; L-2-Aminoadipate 6-semialdehyde; Delta1-Piperideine-2-carboxylate; 5-(D-Galactosyloxy)-L-lysine-procollagen; (2R,5S)-2,5-Diaminohexanoate; L-3-Aminobutyryl-CoA; Protein N6-methyl-L-lysine; Protein N6,N6-dimethyl-L-lysine; Protein N6,N6,N6-trimethyl-L-lysine; 6-Acetamido-2-oxohexanoate; 2-Amino-5-oxohexanoate; [Dihydrolipoyllysine-residue succinyltransferase] S-glutaryldihydrolipoyllysine; 5-Aminopentanal; Enzyme N6-(lipoyl)lysine; Enzyme N6-(dihydrolipoyl)lysine; L-Hydroxylysine; 4-Carboxy-1-hydroxybutyryl-ThPP

## Modules complete in this genome
* Lysine degradation, bacteria, L-lysine => succinate (M00956)

## Related pathways
* Citrate cycle (TCA cycle); Lysine biosynthesis; Biotin metabolism
